Pathway: ABC transporters - Streptomyces solicathayae
KEGG pathway ssli02010
Organism: Streptomyces solicathayae (Prokaryotes > Bacteria > Actinomycetota > Streptomyces)
Projected from a reference pathway through KEGG orthologs, so not all of it need apply to this organism.
Only part of this genome's gene assignments is listed here.
Class: Environmental Information Processing > Membrane transport

## Interactions and regulation (reference wiring, genes placed by orthology)
  Orthophosphate is linked to the complex of pstA + pstC + pstS (relation type not given).
  Spermidine/Putrescine is linked to the complex of R2D22_03130 [potB] + R2D22_10450 [potD] (relation type not given).
  Fe3+ is linked to R2D22_09155 [afuB] (relation type not given).
  2-Aminoethylphosphonate is linked to R2D22_23415 [phnS] (relation type not given).
  Maltose/Maltodextrin is linked to ugpC (relation type not given).
  Betaine/Choline/L-Proline is linked to the complex of R2D22_16585 [opuBD] + R2D22_16575 [opuC] (relation type not given).
  Galactose oligosaccharide/Cyclomaltodextrin/Maltodextrin is linked to ugpC (relation type not given).
  L-Valine/L-Leucine/L-Isoleucine is linked to R2D22_29200 [livF] (relation type not given).
  Melibiose/Raffinose/Isomaltotriose is linked to ugpC (relation type not given).
  Mannitol/D-Sorbitol is linked to ugpC (relation type not given).
  D-Methionine is linked to R2D22_30300 [metN] (relation type not given).
  Sucrose/Maltose/alpha,alpha-Trehalose is linked to the complex of R2D22_32050 [aglE] + ugpC (relation type not given).
  Aldotetraouronic acid is linked to R2D22_00845 [lplA] (relation type not given).
  N-Acetyl-D-glucosamine is linked to ngcE (relation type not given).
  Cellobiose is linked to ugpC (relation type not given).
  Chitobiose is linked to R2D22_01645 [chiE] (relation type not given).
  alpha-1,5-L-Arabinobiose/alpha-1,5-L-Arabinotriose/alpha-1,5-L-Arabinotetraose is linked to ugpC (relation type not given).
  Chitobiose is linked to ugpC (relation type not given).
  D-Glucose/D-Mannose is linked to ugpC (relation type not given).
  Cobalt ion is linked to cbiQ (relation type not given).
  Nickel is linked to cbiQ (relation type not given).

## Genes
  R2D22_29200: ATP-binding cassette domain-containing protein [K01996]
  cbiQ (R2D22_21955): cobalt/nickel transport system permease protein [K02008]
  cbiQ (R2D22_33615): cobalt/nickel transport system permease protein [K02008]
  R2D22_09155: iron ABC transporter permease [K02011]
  pstC (R2D22_19860): phosphate transport system permease protein [K02037]
  pstA (R2D22_19855): phosphate transport system permease protein [K02038]
  pstS (R2D22_19865): phosphate transport system substrate-binding protein [K02040]
  pstS (R2D22_35370): phosphate transport system substrate-binding protein [K02040]
  R2D22_30300: ATP-binding cassette domain-containing protein [K02071]
  R2D22_16575: ABC transporter substrate-binding protein [K05845]
  R2D22_16585: ABC transporter permease [K05846]
  ftsX (R2D22_22950): cell division transport system permease protein [K09811]
  ftsE (R2D22_22945): cell division transport system ATP-binding protein [K09812]
  ugpC (R2D22_20230): multiple sugar transport system ATP-binding protein [K10112; EC 7.5.2.-]
  ngcE (R2D22_08995): N-acetylglucosamine transport system substrate-binding protein [K10200]
  R2D22_32050: extracellular solute-binding protein [K10232]
  R2D22_10450: spermidine/putrescine ABC transporter substrate-binding protein [K11069]
  R2D22_03130: ABC transporter permease [K11071]
  R2D22_23415: 2-aminoethylphosphonate ABC transporter substrate-binding protein [K11081]
  cydD (R2D22_18730): ATP-binding cassette, subfamily C, bacterial CydCD [K16014]
  R2D22_01645: extracellular solute-binding protein [K17244]
  R2D22_00845: extracellular solute-binding protein [K17318]
